A KEGG organism pathway
Organism: Pichia kudriavzevii (Eukaryotes > Fungi > Ascomycetes > Pichiomycetes)
The steps and any description are KEGG's general ones. This genome's genes are matched to them by orthology.

Reaction sequence 1:
(1) Acetyl-CoA + Oxaloacetate <=> Citrate. Citrate + CoA <=> Acetyl-CoA + H2O + Oxaloacetate (R00351, EC 2.3.3.1). Catalysed by citrate synthase: C5L36_0A01330.
(2) Citrate <=> cis-Aconitate. Citrate <=> cis-Aconitate + H2O (R01325, EC 4.2.1.3). Catalysed by aconitate hydratase: C5L36_0C08340.
(3) cis-Aconitate <=> Isocitrate. Isocitrate <=> cis-Aconitate + H2O (R01900, EC 4.2.1.3). Catalysed by aconitate hydratase: C5L36_0C08340.
(4) Isocitrate => Glyoxylate. Isocitrate <=> Succinate + Glyoxylate (R00479, EC 4.1.3.1). Catalysed by isocitrate/methylisocitrate lyase: C5L36_0B10830.
(5) Acetyl-CoA + Glyoxylate <=> (S)-Malate. (S)-Malate + CoA <=> Acetyl-CoA + H2O + Glyoxylate (R00472, EC 2.3.3.9). Catalysed by malate synthase: C5L36_0E02440.
(6) (S)-Malate <=> Oxaloacetate. (S)-Malate + NAD+ <=> Oxaloacetate + NADH + H+ (R00342, EC 1.1.1.37). Catalysed by malate dehydrogenase: C5L36_0E04340, C5L36_0A12710, C5L36_0A07350.

Reaction sequence 2 (genes listed for only part of it):
(1) D-Ribulose 1,5-bisphosphate => 2-Phosphoglycolate + 3-Phospho-D-glycerate. Reaction R03140. No gene is listed for this step.
(2) 2-Phosphoglycolate => Glycolate. Reaction R01334. No gene is listed for this step.
(3) Glycolate + Oxygen <=> Glyoxylate + Hydrogen peroxide. Reaction R00475. No gene is listed for this step.
(4) Hydrogen peroxide => Oxygen. 2 Hydrogen peroxide <=> Oxygen + 2 H2O (R00009, EC 1.11.1.6). Catalysed by catalase: C5L36_0B00130.
(5) From the product of step 3: Glyoxylate + L-Glutamate => 2-Oxoglutarate + Glycine. Glycine + 2-Oxoglutarate <=> Glyoxylate + L-Glutamate (R00372, EC 2.6.1.44). Catalysed by alanine-glyoxylate transaminase / serine-glyoxylate transaminase / serine-pyruvate transaminase: C5L36_0C06640.
Alternative to step 5: Glyoxylate => Glycine. L-Alanine + Glyoxylate <=> Pyruvate + Glycine (R00369, EC 2.6.1.44). Catalysed by alanine-glyoxylate transaminase / serine-glyoxylate transaminase / serine-pyruvate transaminase: C5L36_0C06640.
(6) Glycine => L-Serine. 5,10-Methylenetetrahydrofolate + Glycine + H2O <=> Tetrahydrofolate + L-Serine (R00945, EC 2.1.2.1). Catalysed by glycine hydroxymethyltransferase: C5L36_0C06620, C5L36_0B04660.
(7) L-Serine + Glyoxylate <=> Hydroxypyruvate + Glycine (R00588, EC 2.6.1.45). Catalysed by alanine-glyoxylate transaminase / serine-glyoxylate transaminase / serine-pyruvate transaminase: C5L36_0C06640.
(8) Hydroxypyruvate => D-Glycerate. D-Glycerate + NAD+ <=> Hydroxypyruvate + NADH + H+ (R01388, EC 1.1.1.26). Catalysed by glyoxylate reductase: C5L36_0E05830, C5L36_0A11500.
(9) D-Glycerate => 3-Phospho-D-glycerate. ATP + D-Glycerate <=> ADP + 3-Phospho-D-glycerate (R01514, EC 2.7.1.31). Catalysed by D-glycerate 3-kinase: C5L36_0B03680.
(10) From the product of step 7: Glycine => Ammonia. Glycine + Tetrahydrofolate + NAD+ <=> 5,10-Methylenetetrahydrofolate + Ammonia + CO2 + NADH + H+ (R01221, EC 1.4.1.27). Catalysed by glycine cleavage system P protein (glycine dehydrogenase): C5L36_0C05860; dihydrolipoyl dehydrogenase: C5L36_0A06300; glycine cleavage system T protein (aminomethyltransferase): C5L36_0A08520; glycine cleavage system H protein: C5L36_0A07580.

Further reactions:
Acetyl-CoA => Acetoacetyl-CoA. 2 Acetyl-CoA <=> CoA + Acetoacetyl-CoA (R00238, EC 2.3.1.9). Catalysed by acetyl-CoA C-acetyltransferase: C5L36_0B09210.
Glycolate <=> Glyoxylate. Glycolate + NAD+ <=> Glyoxylate + NADH + H+ (R00717, EC 1.1.1.26). Catalysed by glyoxylate reductase: C5L36_0E05830, C5L36_0A11500.
L-Glutamate => L-Glutamine. ATP + L-Glutamate + Ammonia <=> ADP + Orthophosphate + L-Glutamine (R00253, EC 6.3.1.2). Catalysed by glutamine synthetase: C5L36_0E02790.
Acetate => Acetyl-CoA. ATP + Acetate + CoA <=> AMP + Diphosphate + Acetyl-CoA (R00235, EC 6.2.1.1). Catalysed by acetyl-CoA synthetase: C5L36_0C05470, C5L36_0C06790.
N-Formylderivatives => Formate. L-Formylkynurenine + H2O <=> Formate + L-Kynurenine (R01959, EC 3.5.1.9). Catalysed by kynurenine formamidase: C5L36_0E04960.

The pathway described above: Glyoxylate and dicarboxylate metabolism - Pichia kudriavzevii
KEGG pathway pkz00630
Class: Metabolism > Carbohydrate metabolism

Modules complete in this genome:
Glyoxylate cycle (M00012)
Glycine cleavage system (M00621)
